A KEGG organism pathway
Organism: Streptomyces koyangensis (Prokaryotes > Bacteria > Actinomycetota > Streptomyces)
Genes are placed on KEGG's reference pathway by orthology. The organism may not use every step.

Reaction sequence 1
Step 1: L-Valine <=> 3-Methyl-2-oxobutanoic acid. L-Valine + 2-Oxoglutarate <=> 3-Methyl-2-oxobutanoic acid + L-Glutamate (R01214, EC 2.6.1.42). Catalysed by branched-chain amino acid aminotransferase: D0C37_02125, D0C37_08080, D0C37_23915, D0C37_24050, D0C37_24085, D0C37_24100, D0C37_28595.
Step 2: 3-Methyl-2-oxobutanoic acid => 2-Dehydropantoate. 5,10-Methylenetetrahydrofolate + 3-Methyl-2-oxobutanoic acid + H2O <=> Tetrahydrofolate + 2-Dehydropantoate (R01226, EC 2.1.2.11). Catalysed by 3-methyl-2-oxobutanoate hydroxymethyltransferase: panB (D0C37_24920).
Step 3: 2-Dehydropantoate <=> (R)-Pantoate. (R)-Pantoate + NADP+ <=> 2-Dehydropantoate + NADPH + H+ (R02472, EC 1.1.1.169). Catalysed by 2-dehydropantoate 2-reductase: D0C37_26050.
Step 4: New starting compound: L-Aspartate => beta-Alanine. L-Aspartate <=> beta-Alanine + CO2 (R00489, EC 4.1.1.11). Catalysed by aspartate 1-decarboxylase: D0C37_20275.
Step 5: (R)-Pantoate + beta-Alanine => Pantothenate. ATP + (R)-Pantoate + beta-Alanine <=> AMP + Diphosphate + Pantothenate (R02473, EC 6.3.2.1). Catalysed by pantoate--beta-alanine ligase: D0C37_18950.

Reaction sequence 2
Step 1: Pantothenate => D-4'-Phosphopantothenate. ATP + Pantothenate <=> ADP + D-4'-Phosphopantothenate (R03018, EC 2.7.1.33). Catalysed by type I pantothenate kinase: D0C37_20470; type III pantothenate kinase: D0C37_18965.
Step 2: D-4'-Phosphopantothenate => (R)-4'-Phosphopantothenoyl-L-cysteine. CTP + D-4'-Phosphopantothenate + L-Cysteine <=> CMP + Diphosphate + (R)-4'-Phosphopantothenoyl-L-cysteine (R04231, EC 6.3.2.5). Catalysed by phosphopantothenoylcysteine decarboxylase / phosphopantothenate---cysteine ligase: coaBC (D0C37_28915).
Step 3: (R)-4'-Phosphopantothenoyl-L-cysteine => Pantetheine 4'-phosphate. (R)-4'-Phosphopantothenoyl-L-cysteine <=> Pantetheine 4'-phosphate + CO2 (R03269, EC 4.1.1.36). Catalysed by phosphopantothenoylcysteine decarboxylase / phosphopantothenate---cysteine ligase: coaBC.
Step 4: Pantetheine 4'-phosphate <=> Dephospho-CoA. ATP + Pantetheine 4'-phosphate <=> Diphosphate + Dephospho-CoA (R03035, EC 2.7.7.3). Catalysed by pantetheine-phosphate adenylyltransferase: D0C37_07765.
Step 5: Dephospho-CoA => CoA. ATP + Dephospho-CoA <=> ADP + CoA (R00130, EC 2.7.1.24). Catalysed by dephospho-CoA kinase: D0C37_26325.

Further reactions
  3-Aminopropanal => beta-Alanine. 3-Aminopropanal + NAD+ + H2O <=> beta-Alanine + NADH + H+ (R00904, EC 1.2.1.3). Catalysed by aldehyde dehydrogenase (NAD+): D0C37_18780, D0C37_21655.
  CoA + Apo-[acyl-carrier protein] => Acyl-carrier protein + Adenosine 3',5'-bisphosphate. CoA + Apo-[acyl-carrier protein] <=> Adenosine 3',5'-bisphosphate + Acyl-carrier protein (R01625, EC 2.7.8.7). Catalysed by holo-[acyl-carrier protein] synthase: D0C37_20510, D0C37_24045.
  Pyruvate => (S)-2-Acetolactate. (S)-2-Acetolactate + CO2 <=> 2 Pyruvate (R00226, EC 2.2.1.6). Catalysed by acetolactate synthase I/II/III large subunit: D0C37_03315, D0C37_08160, D0C37_22745; acetolactate synthase I/III small subunit: D0C37_08155.
  (S)-2-Acetolactate => (R)-2,3-Dihydroxy-3-methylbutanoate. (R)-2,3-Dihydroxy-3-methylbutanoate + NADP+ <=> (S)-2-Acetolactate + NADPH + H+ (R04439, EC 1.1.1.86). Catalysed by ketol-acid reductoisomerase: D0C37_08150.
  (R)-2,3-Dihydroxy-3-methylbutanoate => 3-Methyl-2-oxobutanoic acid. (R)-2,3-Dihydroxy-3-methylbutanoate <=> 3-Methyl-2-oxobutanoic acid + H2O (R04441, EC 4.2.1.9). Catalysed by dihydroxy-acid dehydratase: D0C37_19115.
  5,6-Dihydrouracil => 3-Ureidopropionate. 5,6-Dihydrouracil + H2O <=> 3-Ureidopropionate (R02269, EC 3.5.2.2). Catalysed by dihydropyrimidinase: hydA (D0C37_03965).
  3-Ureidopropionate => beta-Alanine. 3-Ureidopropionate + H2O <=> beta-Alanine + CO2 + Ammonia (R00905, EC 3.5.1.6). Catalysed by beta-ureidopropionase: D0C37_03970; beta-ureidopropionase / N-carbamoyl-L-amino-acid hydrolase: D0C37_11610.
  Pantetheine => Pantetheine 4'-phosphate. ATP + Pantetheine <=> ADP + Pantetheine 4'-phosphate (R02971, EC 2.7.1.33). Catalysed by type I pantothenate kinase: D0C37_20470; type III pantothenate kinase: D0C37_18965.
  N-((R)-Pantothenoyl)-L-cysteine => (R)-4'-Phosphopantothenoyl-L-cysteine. ATP + N-((R)-Pantothenoyl)-L-cysteine <=> ADP + (R)-4'-Phosphopantothenoyl-L-cysteine (R04391, EC 2.7.1.33). Catalysed by type I pantothenate kinase: D0C37_20470; type III pantothenate kinase: D0C37_18965.

Name of this pathway: Pantothenate and CoA biosynthesis - Streptomyces koyangensis
KEGG pathway sky00770
Class: Metabolism > Metabolism of cofactors and vitamins

Modules complete in this genome
  Valine/isoleucine biosynthesis, pyruvate => valine / 2-oxobutanoate => isoleucine (M00019)
  Pantothenate biosynthesis, valine/L-aspartate => pantothenate (M00119)
  Coenzyme A biosynthesis, pantothenate => CoA (M00120)
